Resveratrol biosynthesis

Organism: Panicum hallii var. hallii ("HAL2")
Source: Plant Reactome R-PHH-1119630; GO: stilbene biosynthetic process (GO:0009811)

Inferred computationally, by protein orthology, from the curated rice pathway; names of forms and residue numbers follow that pathway's proteins.

Part of: Secondary metabolism

Steps:

Step 1. 4-coumaroyl-CoA+coumaroyl-CoA+malonyl-CoA->bis-noryangonin+coenzyme A+CO2
4-coumaroyl-CoA + coumaroyl-CoA + Mal-CoA -> bis-noryangonin + CO2 + CoA-SH
Location: cytosol
Catalysed by: GQ55_8G191000, acyltransferase activity, transferring groups other than amino-acyl groups (EC 2.3.1)
Where:
  Mal-CoA = malonyl-CoA(5-)
  CoA-SH = coenzyme A(4-)

Genes (1): GQ55_8G191000